# Notch signaling pathway - Polyergus mexicanus
KEGG pathway pmec04330
Organism: Polyergus mexicanus (Eukaryotes > Animals > Insects > Hymenoptera)
Derived from the reference map by orthology, which does not show that the pathway is active here.
Class: Environmental Information Processing > Signal transduction

[Interactions and regulation (reference wiring, genes placed by orthology)]
* Fng activates and inhibits N.
* N activates Dx.
* N is linked to Su(h) via Notch intracellular domain.
* Su(h) binds Bx42.
* Su(h) induces expression of Hey.
* Ser activates and inhibits N.
* Tace activates N.
* Numb inhibits N.
* The complex of Aph-1 + Psn + Pen-2 + Nct activates N.
* The complex of Kat2a/138940454 [EP300]/138934371 [PCAF] + Mam activates Su(h).
* Dsh inhibits N.
* 138933732 [SPEN] inhibits Su(h).
* The complex of Hdac1/138945136 [HDAC1_2] + Ctbp inhibits Su(h).
* The complex of Hdac1/138945136 [HDAC1_2] + Gro/138939480 [GRO]/138939632 [GRO] inhibits Su(h).
* The complex of Hdac1/138945136 [HDAC1_2] + 138939170 [CIR] inhibits Su(h).

[Genes]
* Ser (138935382): (RefSeq) protein jagged-1 isoform X1 [K06052]
* Fng (138939978): (RefSeq) fringe glycosyltransferase isoform X1 [K05948; EC 2.4.1.222]
* N (138936327): (RefSeq) neurogenic locus Notch protein [K02599]
* Su(h) (138944602): (RefSeq) suppressor of hairless protein [K06053]
* Hey (138932703): (RefSeq) hairy/enhancer-of-split related with YRPW motif protein 1 isoform X1 [K09091]
* Dsh (138941442): (RefSeq) segment polarity protein dishevelled homolog DVL-3 isoform X1 [K02353]
* Numb (138933779): (RefSeq) protein numb isoform X1 [K06057]
* Dx (138933854): (RefSeq) protein deltex [K06058; EC 2.3.2.27]
* Tace (138937405): (RefSeq) ADAM 17-like protease [K06059; EC 3.4.24.86]
* Psn (138945048): (RefSeq) presenilin-1 [K04505; EC 3.4.23.-]
* Pen-2 (138936033): (RefSeq) gamma-secretase subunit pen-2 [K06170]
* Nct (138934228): (RefSeq) nicastrin [K06171]
* Aph-1 (138932325): (RefSeq) gamma-secretase subunit Aph-1 [K06172]
* Mam (138935198): (RefSeq) neurogenic protein mastermind isoform X1 [K06061]
* 138940454: histone lysine acetyltransferase CREBBP isoform X1 [K04498; EC 2.3.1.48]
* Kat2a (138934091): (RefSeq) histone acetyltransferase KAT2A [K06062; EC 2.3.1.48]
* 138934371: histone acetyltransferase KAT2A-like [K06062; EC 2.3.1.48]
* Bx42 (138944796): (RefSeq) puff-specific protein Bx42 [K06063]
* Ctbp (138932380): (RefSeq) C-terminal-binding protein [K04496; EC 1.1.1.428]
* 138939480: protein groucho isoform X1 [K04497]
* 138939632: protein groucho-like isoform X1 [K04497]
* Gro (138940986): (RefSeq) protein groucho isoform X1 [K04497]
* 138939170: corepressor interacting with RBPJ 1 [K06066]
* 138933732: protein split ends isoform X1 [K25100]
* Hdac1 (138931947): (RefSeq) histone deacetylase HDAC1 [K06067; EC 3.5.1.98]
* 138945136: histone deacetylase HDAC1-like isoform X1 [K06067; EC 3.5.1.98]
